Fatty acid beta-oxidation in Aquibium oceanicum

Class: Lipid metabolism. Proteins placed by automatic annotation (unreviewed entries).

Member: 3-hydroxyacyl-CoA dehydrogenase (EC 1.1.1.35). Genes: BSQ44_18805 (A0A1L3SUY6), BSQ44_20340 (A0A1L3SVK4)
  a (3S)-3-hydroxyacyl-CoA + NAD(+) = a 3-oxoacyl-CoA + NADH + H(+) [RHEA:22432]
Other members. Genes: BSQ44_14320 (A0A1L3SSS3)
